Organism: Rattus norvegicus

Ligands in cell-cell communication lists:
- Bmp8a: listed by ConnectomeDB2025; inferred from the human pair; PMID 28465413
- Ccn2 (CCN family member 2): listed by ConnectomeDB2025; inferred from the human pair; PMID 39095854
- Cripto: listed by ConnectomeDB2025; inferred from the human pair; PMID 28126904
- Gdf10 (Growth/differentiation factor 10): listed by ConnectomeDB2025; inferred from the human pair; PMID 21518866
- Gdf11 (Growth/differentiation factor 11): listed by ConnectomeDB2025; inferred from the human pair; PMID 16845371
- Gdf9: listed by ConnectomeDB2025; inferred from the human pair; PMID 14684852
- Mstn (Growth/differentiation factor 8): listed by ConnectomeDB2025; inferred from the human pair; PMID 25641196
- Tgfb1 (Transforming growth factor beta-1 proprotein): listed by ConnectomeDB2025; inferred from the human pair; PMID 39095854, 40011426
- Tgfb3 (Transforming growth factor beta-3 proprotein): listed by ConnectomeDB2025; inferred from the human pair; PMID 11850637
- Thbs1: listed by ConnectomeDB2025; inferred from the human pair; PMID 39304722

Receptor: Tgfbr1
Protein name: TGF-beta receptor type-1